geraniol and geranial biosynthesis

Organism: Dianthus caryophyllus
Source: CarnationCyc enzyme list, placed on PMN pathways by enzyme name (computationally predicted pathway/genome database)

Reaction steps:
1. geranyl diphosphate + H2O => geraniol + diphosphate (EC 4.2.3.-; RXN-8618)
   no enzyme is linked to this step in the database
2. NADP+ + geraniol => H+ + NADPH + geranial (EC 1.1.1.183; GERANIOL-DEHYDROGENASE-RXN)
   enzyme: geraniol dehydrogenase, encoded by DCA35554, DCA35555, DCA60590
3. geranial <=> neral (RXN-9193; spontaneous)

Genes (3): DCA35554, DCA35555, DCA60590

Identifier: PWY-5829
Synonyms: citral biosynthesis
Pathway class: Monoterpenoid Biosynthesis
Linked pathways: geraniol -> geranyl acetate biosynthesis; geranyl diphosphate -> geranyl diphosphate biosynthesis
Expected taxonomic range: Viridiplantae
Expected taxonomic range: Viridiplantae
References: PMID 17683737, 15184006, 15680986, 20438135, 12481088, 17187833, 17230350, 14657409, 15680985, 16150417, 17592476

Summary (from the reference record of this pathway):
Natural essential oils contain monoterpenes as one of their major constituents. The oil accumulates in glands found in leaves, petals and trichomes, and geraniol is an acyclic monoterpene alcohol that is found in the essential oils of Cymbopogon citratus lemon grass [PMID 17230350], Zingiber officinale ginger [PMID 11743782] and Ocimum basilicum basil [PMID 14657409]. It is also emitted from flowers of many plant species with an intense rose scent. In the camphor tree Cinnamomum tenuipile the leaves accumulate almost 86-98% geraniol in their essential oil [PMID 15680985]. geraniol decreases the acitivity of a key polyamine biosynthesis enzyme, ornithine decarboxylase which is enhanced during cancer growth. The antiproliferative properties of geraniol are based on its inhibitory effect on polyamine metabolism. The oxidation products of geraniol, geranial and neral are often found together,this mixture is also called citral which imparts the characteristic 'lemon' flavor to the oils. Citral is a valuable flavor and scent regent used extensively in food and perfume industry [PMID 16150417], geraniol is also the key precursor of nerol, citronellol and their esters. Many plant enzymes that participate in the biosynthetic pathways of oil compounds have been characterized. geraniol is synthesized from geranyl diphosphate and geraniol synthase (GES) enzyme catalyzing this conversion has been isolated from many species. The flavor and aroma of Solanum lycopersicum has been modified by metabolic engineering of the basil GES gene under the control of the tomato ripening specific polygalactouronase promoter and successfully increased the monoterpene content [PMID 17592476].
